A KEGG organism pathway
Organism: Myotis davidii (David's myotis) (Eukaryotes > Animals > Mammals > Chiroptera)
Derived from the reference map by orthology, which does not show that the pathway is active here.

Interactions and regulation (reference wiring, genes placed by orthology):
* FCGR3A activates SYK.
* SYK activates MAP3K7.
* MAP3K7 activates MAP2K1/MAP2K2 by phosphorylation.
* MAP2K1/MAP2K2 activates MAPK1/MAPK3 by phosphorylation.
* MAPK1/MAPK3 indirectly activates the complex of CYBB + 102760442 [CYBA] + NCF1 + NCF2 + RAC1/RAC2 + NCF4.
* The complex of CYBB + 102760442 [CYBA] + NCF1 + NCF2 + RAC1/RAC2 + NCF4 activates Hydrogen peroxide/Superoxide.
* Hydrogen peroxide/Superoxide indirectly activates ELANE.
* ELANE changes state to ELANE.
* RAF1 activates MAP2K1/MAP2K2 by phosphorylation.
* TLR7/TLR8 indirectly activates the complex of CYBB + 102760442 [CYBA] + NCF1 + NCF2 + RAC1/RAC2 + NCF4.
* 12-O-Tetradecanoylphorbol 13-acetate indirectly activates PRKCA/PRKCB/PRKCG.
* PRKCA/PRKCB/PRKCG activates ATG7.
* PRKCA/PRKCB/PRKCG indirectly activates the complex of CYBB + 102760442 [CYBA] + NCF1 + NCF2 + RAC1/RAC2 + NCF4.
* 102754308 [IGH]/107181583 [IGH]/107182802 [IGH] binds 102764315 [FCGR1A] and 102754154 [FCGR2A].
* 102754154 [FCGR2A] binds SYK.
* SYK activates PLCB1 group (PLCB1, PLCB4, PLCB3, PLCB2, PLCG1, PLCG2) and PIK3CA group (PIK3CA, PIK3CB, PIK3CD, PIK3R1, PIK3R3, PIK3R2).
* SYK indirectly activates MAPK1/MAPK3.
* PLCB1 group activates Diacylglycerol and D-myo-Inositol 1,4,5-trisphosphate.
* Diacylglycerol activates PRKCA/PRKCB/PRKCG.
* PIK3CA group activates Phosphatidylinositol-3,4,5-trisphosphate.
* Phosphatidylinositol-3,4,5-trisphosphate activates AKT3/AKT2 and NFKB1/RELA.
* AKT3/AKT2 indirectly activates MTOR.
* MTOR indirectly activates ATG7.
* SRC activates 102764315 [FCGR1A], 102754154 [FCGR2A], ITGB2, ITGAL/ITGB2, CLEC7A, 102768212 [CR1] and 102755212 [C5AR1].
* CLEC7A binds SYK.
* ITGAL/ITGB2 binds SYK.
* ITGB2 binds SYK.
* 102755212 [C5AR1] binds SYK.
* 102755212 [C5AR1] indirectly activates Calcium cation.
* Calcium cation indirectly activates PADI4.
* PADI4 changes state to PADI4.
* 102768212 [CR1] binds SYK.
* 102768212 [CR1] indirectly activates Calcium cation.
* VDAC1 group (VDAC1, VDAC2, VDAC3, SLC25A5, SLC25A31, SLC25A4, PPIF, 102751515 [SLC25A4S], 102765845 [SLC25A4S], 102766843 [SLC25A4S], 102768741 [SLC25A4S]) indirectly activates Hydrogen peroxide/Superoxide.
* MPO changes state to MPO.
* beta-D-Glucan activates ITGB2 and ITGAL/ITGB2.
* beta-D-Glucan activates CLEC7A.
* Mannan activates ITGB2 and ITGAL/ITGB2.
* Formylmethionyl-leucyl-phenylalanine methyl ester activates FPR2/102751512 [FPRL]/102775251 [FPRL].
* FPR2/102751512 [FPRL]/102775251 [FPRL] indirectly activates PLCB1 group and PIK3CA group.
* 102754026 [C3] activates 102768212 [CR1].
* C5 activates 102755212 [C5AR1].
* Lipopolysaccharide activates TLR2 and TLR4.
* TLR4 indirectly activates MAPK14 group (MAPK14, MAPK13, MAPK12, MAPK11).
* TLR2 indirectly activates MAPK1/MAPK3.
* The complex of ITGA2B + ITGB3 binds FGA/FGB/FGG.
* FGA/FGB/FGG binds ITGB2.
* HMGB1/102757612 [HMGB1] activates TLR2 and TLR4.
* VWF binds ITGB2.
* 102769995 [CASP4] activates GSDMD.
* SELP activates SELPLG.
* HMGB1/102757612 [HMGB1] activates AGER.
* 102769699 [CASP1] activates GSDMD.

Genes:
* PIK3CA (102758951): phosphatidylinositol-4,5-bisphosphate 3-kinase catalytic subunit alpha [K00922; EC 2.7.1.153]
* PIK3CB (102764343): phosphatidylinositol-4,5-bisphosphate 3-kinase catalytic subunit beta [K00922; EC 2.7.1.153]
* PIK3CD (102766356): phosphatidylinositol-4,5-bisphosphate 3-kinase catalytic subunit delta [K00922; EC 2.7.1.153]
* PLCG1 (102756475): phospholipase C gamma 1 [K01116; EC 3.1.4.11]
* 102773521: cathepsin G [K01319; EC 3.4.21.20]
* 102773806: cathepsin G [K01319; EC 3.4.21.20]
* ELANE (102756029): leukocyte elastase [K01327; EC 3.4.21.37]
* 102769699: caspase-1 [K01370; EC 3.4.22.36]
* NFKB1 (102770715): nuclear factor kappa B subunit 1 [K02580]
* PIK3R1 (102753036): phosphoinositide-3-kinase regulatory subunit 1 [K02649]
* PIK3R3 (102760468): phosphoinositide-3-kinase regulatory subunit 3 [K02649]
* PIK3R2 (102763670): phosphoinositide-3-kinase regulatory subunit 2 [K02649]
* PRKCA (102765661): protein kinase C alpha [K02677; EC 2.7.11.13]
* VWF (102769477): von Willebrand factor [K03900]
* FGA (102771365): fibrinogen alpha chain [K03903]
* FGB (102759977): fibrinogen beta chain [K03904]
* FGG (102759686): fibrinogen gamma chain [K03905]
* 102754026: complement C3-like [K03990]
* C5 (102774153): complement C5 [K03994]
* 102755212: C5a anaphylatoxin chemotactic receptor 1 [K04010]
* 102768212: complement receptor type 1-like [K04011]
* 102751512: N-formyl peptide receptor 2 [K04173]
* FPR2 (102768787): formyl peptide receptor 2 [K04173]
* 102775251: N-formyl peptide receptor 2-like [K04173]
* RAF1 (102772748): Raf-1 proto-oncogene, serine/threonine kinase [K04366; EC 2.7.11.1]
* MAP2K1 (102763997): mitogen-activated protein kinase kinase 1 [K04368; EC 2.7.12.2]
* MAP2K2 (102757282): mitogen-activated protein kinase kinase 2 [K04369; EC 2.7.12.2]
* MAPK1 (102769037): mitogen-activated protein kinase 1 [K04371; EC 2.7.11.24]
* MAPK3 (102775211): mitogen-activated protein kinase 3 [K04371; EC 2.7.11.24]
* RAC1 (102759477): ras-related C3 botulinum toxin substrate 1 (rho family, small GTP binding protein Rac1) [K04392]
* 102769995: caspase 4 [K04394; EC 3.4.22.57, 3.4.22.64]
* MAP3K7 (102763957): mitogen-activated protein kinase kinase kinase 7 [K04427; EC 2.7.11.25]
* MAPK14 (102755728): mitogen-activated protein kinase 14 [K04441; EC 2.7.11.24]
* MAPK13 (102756012): mitogen-activated protein kinase 13 [K04441; EC 2.7.11.24]
* MAPK12 (102770021): mitogen-activated protein kinase 12 [K04441; EC 2.7.11.24]
* MAPK11 (102770309): mitogen-activated protein kinase 11 [K04441; EC 2.7.11.24]
* AKT3 (102772266): AKT serine/threonine kinase 3 [K04456; EC 2.7.11.1]
* AKT2 (102773065): AKT serine/threonine kinase 2 [K04456; EC 2.7.11.1]
* RELA (102770704): RELA proto-oncogene, NF-kB subunit [K04735]
* CLCN4 (102753129): chloride channel 3/4/5 [K05012]
* CLCN3 (102758969): chloride channel 3/4/5 [K05012]
* CLCN5 (102772940): chloride channel 3/4/5 [K05012]
* TLR7 (102771636): toll-like receptor 7 [K05404]
* ACTG1 (102766109): actin gamma 1 [K05692]
* ACTB (102772396): actin beta [K05692]
* SRC (102769511): SRC proto-oncogene, non-receptor tyrosine kinase [K05704; EC 2.7.10.2]
* ITGAL (102754113): integrin subunit alpha L [K05718]
* SYK (102772593): spleen associated tyrosine kinase [K05855; EC 2.7.10.2]
* PLCB1 (102751685): phospholipase C beta 1 [K05858; EC 3.1.4.11]
* PLCB4 (102751959): phospholipase C beta 4 [K05858; EC 3.1.4.11]
* PLCB3 (102755123): phospholipase C beta 3 [K05858; EC 3.1.4.11]
* PLCB2 (102760520): phospholipase C beta 2 [K05858; EC 3.1.4.11]
* PLCG2 (102773476): phospholipase C gamma 2 [K05859; EC 3.1.4.11]
* VDAC1 (102758773): voltage dependent anion channel 1 [K05862]
* 102751515: ADP/ATP translocase 2 [K05863]
* SLC25A5 (102756290): solute carrier family 25 member 5 [K05863]
* SLC25A31 (102761396): solute carrier family 25 member 31 [K05863]
* 102765845: ADP/ATP translocase 3-like [K05863]
* 102766843: ADP/ATP translocase 3 [K05863]
* 102768741: ADP/ATP translocase 2-like [K05863]
* SLC25A4 (102774608): solute carrier family 25 member 4 [K05863]
* HDAC1 (102764610): histone deacetylase 1 [K06067; EC 3.5.1.98]
* HDAC2 (102773716): histone deacetylase 2 [K06067; EC 3.5.1.98]
* GP1BA (102759505): platelet glycoprotein Ib alpha chain [K06261]
* FCGR3A (102754425): low affinity immunoglobulin gamma Fc region receptor III-B [K06463]
* ITGB2 (102760033): integrin subunit beta 2 [K06464]
* 102754154: low affinity immunoglobulin gamma Fc region receptor III [K06472]
* ITGA2B (102767172): integrin subunit alpha 2b [K06476]
* ITGB3 (102761706): integrin subunit beta 3 [K06493]
* SELP (102762260): selectin, platelet [K06496]
* 102764315: high affinity immunoglobulin gamma Fc receptor I-like [K06498]
* SELPLG (102761773): selectin P ligand [K06544]
* 102754308: putative V-set and immunoglobulin domain-containing-like protein IGHV4OR15-8 [K06856]
* 107181583: putative V-set and immunoglobulin domain-containing-like protein IGHV4OR15-8 [K06856]
* 107182802: putative V-set and immunoglobulin domain-containing-like protein IGHV4OR15-8 [K06856]
* MTOR (102766933): mechanistic target of rapamycin [K07203; EC 2.7.11.1]
* RAC2 (102768116): ras-related C3 botulinum toxin substrate 2 (rho family, small GTP binding protein Rac2) [K07860]
* 102760442: cytochrome b-245 light chain [K08009]
* NCF2 (102755499): neutrophil cytosolic factor 2 [K08010]
* NCF1 (102756232): neutrophil cytosolic factor 1 [K08011]
* NCF4 (102768704): neutrophil cytosolic factor 4 [K08012]
* ATG7 (102769286): autophagy related 7 [K08337]
* PPIF (102762771): peptidylprolyl isomerase F [K09565; EC 5.2.1.8]
* AQP9 (102754814): aquaporin 9 [K09877]
* CLEC7A (102753923): C-type lectin domain family 7 member A [K10074]
* TLR2 (102761137): toll like receptor 2 [K10159]
* TLR4 (102756242): toll like receptor 4 [K10160]
* TLR8 (102771343): toll-like receptor 8 [K10170]
* MPO (102756726): myeloperoxidase [K10789; EC 1.11.2.2]
* 102757612: high mobility group protein B1 [K10802]
* HMGB1 (102773633): high mobility group box 1 [K10802]
* 102769318: histone H2A type 1 [K11251]
* 102762338: histone H2B type 1 [K11252]
* 102764034: histone H2B type 2-F-like [K11252]
* 102764059: histone H2B type 1 [K11252]
* 102764878: histone H2B type 2-E-like [K11252]
* 102772960: histone H2B type 1-A [K11252]
* 102761580: histone H3.1 [K11253]
* 102763778: histone H3.1 [K11253]
* 102764311: histone H3.3 [K11253]
* 102769025: histone H3, embryonic [K11253]
* 102762126: histone H4 [K11254]
* 102765779: histone H4 [K11254]
* HAT1 (102770556): histone acetyltransferase 1 [K11303; EC 2.3.1.48]
* HDAC3 (102760511): histone deacetylase 3 [K11404; EC 3.5.1.98]
* 102752858: histone deacetylase 8 [K11405; EC 3.5.1.98]
* 102758798: histone deacetylase 8 [K11405; EC 3.5.1.98]
* HDAC8 (102762261): histone deacetylase 8 [K11405; EC 3.5.1.98]
* HDAC5 (102752529): histone deacetylase 4/5 [K11406; EC 3.5.1.98]
* HDAC4 (102760146): histone deacetylase 4/5 [K11406; EC 3.5.1.98]
* HDAC6 (102764898): histone deacetylase 6 [K11407; EC 3.5.1.98]
* HDAC7 (102772156): histone deacetylase 7 [K11408; EC 3.5.1.98]
* HDAC9 (102764528): histone deacetylase 9 [K11409; EC 3.5.1.98]
* HDAC11 (102771261): histone deacetylase 11 [K11418; EC 3.5.1.98]
* CAMP (102771171): cathelicidin antimicrobial peptide [K13916]
* VDAC2 (102751339): voltage dependent anion channel 2 [K15040]
* VDAC3 (102772876): voltage dependent anion channel 3 [K15041]
* HDAC10 (102769724): histone deacetylase 10 [K18671; EC 3.5.1.98]
* PRKCB (102757004): protein kinase C beta [K19662; EC 2.7.11.13]
* PRKCG (102756030): protein kinase C gamma [K19663; EC 2.7.11.13]
* AGER (102752127): advanced glycosylation end-product specific receptor [K19722]
* GSDMD (102764031): gasdermin D [K20917]
* CYBB (102764112): cytochrome b-245 heavy chain [K21421; EC 1.-.-.-]
* PADI4 (102751813): protein-arginine deiminase 4 [K24669; EC 3.5.3.15]

The pathway described above: Neutrophil extracellular trap formation - Myotis davidii (David's myotis)
KEGG pathway myd04613
Class: Organismal Systems > Immune system

Neutrophils play a central role in innate immune defense. One of the mechanisms of neutrophil action is the formation of neutrophil extracellular traps (NETs), the extracellular structures composed of chromatin coated with histones, proteases and granular and cytosolic proteins that help catch and kill microorganisms. NETs are formed by a process known as "NETosis" that can be triggered by microorganisms and endogenous stimuli, such as damage-associated molecular patterns and immune complexes, and involves activation in most cases of nicotinamide adenine dinucleotide phosphate (NADPH)-oxidase, which produces reactive oxygen species (ROS). Recent study has reported that there are two different mechanisms of NETosis, including a lytic NETosis and a vital NETosis. Lytic NETosis begins with nuclear delobulation and the disassembly of the nuclear envelope and continues with loss of cellular polarization, chromatin decondensation and plasma membrane rupture. Vital NETosis can occur independently of cell death and involves the secreted expulsion of nuclear chromatin that is accompanied by the release of granule proteins through degranulation.
